# Glycine, serine and threonine metabolism - Sulfurimonas diazotrophicus
KEGG pathway sdiz00260
Organism: Sulfurimonas diazotrophicus (Prokaryotes > Bacteria > Campylobacterota > Sulfurimonas)
Derived from the reference map by orthology, which does not show that the pathway is active here.
Only part of this genome's gene assignments is listed here.
Class: Metabolism > Amino acid metabolism

Serine is derived from 3-phospho-D-glycerate, an intermediate of glycolysis, and glycine is derived from serine. Threonine is an essential amino acid, which animals cannot synthesize. In bacteria and plants, threonine is derived from aspartate.

Serine biosynthesis, glycerate-3P => serine (module M00020, partly present)
1) 3-Phospho-D-glycerate <=> 3-Phosphonooxypyruvate. 3-Phospho-D-glycerate + NAD+ <=> 3-Phosphonooxypyruvate + NADH + H+ (R01513, EC 1.1.1.95). Catalysed by D-3-phosphoglycerate dehydrogenase / 2-oxoglutarate reductase: serA (WCY31_04670).
2) 3-Phosphonooxypyruvate <=> O-Phospho-L-serine. Reaction R04173.
3) O-Phospho-L-serine => L-Serine. O-Phospho-L-serine + H2O <=> L-Serine + Orthophosphate (R00582, EC 3.1.3.3). Catalysed by phosphoserine phosphatase: serB (WCY31_03195).

Further reactions
L-Homoserine => O-Phospho-L-homoserine. ATP + L-Homoserine <=> ADP + O-Phospho-L-homoserine (R01771, EC 2.7.1.39). Catalysed by homoserine kinase: thrB (WCY31_09525).
O-Phospho-L-homoserine => L-Threonine. O-Phospho-L-homoserine + H2O <=> L-Threonine + Orthophosphate (R01466, EC 4.2.3.1). Catalysed by threonine synthase: thrC (WCY31_07105).
L-Serine => Pyruvate. L-Serine <=> Pyruvate + Ammonia (R00220, EC 4.3.1.19). Catalysed by threonine dehydratase: ilvA (WCY31_04955).
L-Threonine => 2-Oxobutanoate. L-Threonine <=> 2-Oxobutanoate + Ammonia (R00996, EC 4.3.1.19). Catalysed by threonine dehydratase: ilvA.
L-Serine => L-Tryptophan. L-Serine + Indoleglycerol phosphate <=> L-Tryptophan + D-Glyceraldehyde 3-phosphate + H2O (R02722, EC 4.2.1.20). Catalysed by tryptophan synthase alpha chain: trpA (WCY31_10520).
2-Phospho-D-glycerate <=> 3-Phospho-D-glycerate (R01518, EC 5.4.2.12). Catalysed by 2,3-bisphosphoglycerate-independent phosphoglycerate mutase: gpmI (WCY31_02190).
